EMBL GEMs Stackebrandtia nassauensis DSM 44728, a genome-scale metabolic model of Stackebrandtia nassauensis DSM 44728: subsystems with one or two reactions
The model file names no subsystems; reactions are grouped by the subsystem or pathway that their identifiers have in BiGG, VMH, KEGG or MetaCyc, so a group may be only a fragment of its pathway.

1. Dehydrogluconokinase, EC 2.7.1.13
   ATP + 2 H+ + 2-Dehydro-D-gluconate => ADP + 6-Phospho-2-dehydro-D-gluconate  (cytosol)
   Genes: WP_052305296.1
2. Phosphogluconate 2 dehydrogenase, EC 1.1.1.43
   NADPH + 6-Phospho-2-dehydro-D-gluconate <=> 6-Phospho-D-gluconate + 2 H+ + NADP+  (cytosol)
   Genes: WP_013016832.1
Subsystem: Glycolysis

1. 3-oxoadipyl-CoA thiolase, EC 2.3.1.174
   CoA + 3-Oxoadipyl-CoA => Acetyl-CoA + Succinyl-CoA  (cytosol)
   Genes: WP_083786975.1
Subsystem: Benzoate degradation

1. 4-Aminobutyraldehyde:NAD+ oxidoreductase, EC 1.2.1.3
   4-Aminobutanal + H2O + NADP+ => 4-Aminobutanoate + 2 H+ + NADPH  (cytosol)
   Genes: WP_013017050.1
Subsystem: Urea cycle and metabolism of amino groups

1. Phosphoacetylglucosamine mutase, EC 5.4.2.3
   N-Acetyl-D-glucosamine 6-phosphate <=> N-Acetyl-D-glucosamine 1-phosphate  (cytosol)
   Genes: WP_013016206.1
Subsystem: Aminosugars metabolism

1. Acylphosphatase (2), EC 3.6.1.7
   Acetyl phosphate + H2O => Acetate + H+ + Phosphate  (cytosol)
   Genes: WP_013016780.1
Subsystem: Pyruvate Met

1. Adenylate kinase (Inorganic triphosphate), EC 2.7.4.3
   AMP + Inorganic triphosphate <=> ADP + Diphosphate  (cytosol)
   Genes: WP_013016488.1
2. CTP synthase  NH3, EC 6.3.4.2
   ATP + Ammonium + UTP => ADP + CTP + 2 H+ + Phosphate  (cytosol)
   Genes: WP_013019648.1
Subsystem: Nucleotide Metabolism

1. Adenylate kinase (d form)
   DAMP + DATP <=> 2 DADP  (cytosol)
   Genes: WP_013016488.1
2. Sulfate adenylyltransferase, EC 2.7.7.4
   ATP + H+ + Sulfate => Adenosine 5'-phosphosulfate + Diphosphate  (cytosol)
   Genes: WP_013016575.1 and WP_013016576.1
Subsystem: Nucleotides

1. Adenosine kinase
   Adenosine + GTP => AMP + GDP + H+  (cytosol)
   Genes: WP_013019367.1
2. Adenosine kinase
   Adenosine + DGTP => AMP + DGDP + H+  (cytosol)
   Genes: WP_013019367.1
Subsystem: Purine synthesis

1. 4 amino 5 hydroxymethyl 2 methylpyrimidine synthetase
   5-amino-1-(5-phospho-D-ribosyl)imidazole + 2 H+ => 4-Amino-5-hydroxymethyl-2-methylpyrimidine + Glycolaldehyde + Phosphate  (cytosol)
   Genes: WP_013016198.1
Subsystem: Thiamine metabolism

1. 4 amino 5 hydroxymethyl 2 methylpyrimidine synthetase
   5-amino-1-(5-phospho-D-ribosyl)imidazole + H2O => 4-Amino-5-hydroxymethyl-2-methylpyrimidine + Glycolaldehyde + 0.5 O2 + Phosphate  (cytosol)
   Genes: WP_013016198.1
2. Biotin synthase, EC 2.8.1.6
   Dethiobiotin + 2 Sulfur => Biotin + H+ + Hydrogen sulfide  (cytosol)
   Genes: WP_013015755.1
Subsystem: Coenzymes and prosthetic groups

1. Phosphoribosylaminoimidazole carboxylase, EC 4.1.1.21
   5-amino-1-(5-phospho-D-ribosyl)imidazole + CO2 <=> 5-amino-1-(5-phospho-D-ribosyl)imidazole-4-carboxylate + H+  (cytosol)
   Genes: (WP_013016088.1 and WP_013021207.1) or (WP_013016088.1 and WP_052305226.1)
Subsystem: IMP Biosynthesis

1. Alcohol dehydrogenase  glycerol  NADP, EC 1.1.1.72
   D-Glyceraldehyde + H+ + NADPH => Glycerol + NADP+  (cytosol)
   Genes: WP_013015888.1 or WP_013020279.1
2. D-Glyceraldehyde dehydrogenase, EC 1.2.1.3
   D-Glyceraldehyde + H2O + NAD+ => (R)-Glycerate + 2 H+ + NADH  (cytosol)
   Genes: WP_013016025.1 or WP_013017050.1
Subsystem: Glycerolipid metabolism

1. S-adenosylmethione:2-demthylmenaquinone methyltransferase (menaquinone 8)
   2-Demethylmenaquinone 8 + S-Adenosyl-L-methionine + H+ => S-Adenosyl-L-homocysteine + Menaquinol 8  (cytosol)
   Genes: WP_013016552.1
Subsystem: Ubiquinone Biosynthesis

1. L-arginine transport via ABC system, EC 3.6.3.21
   ATP [cytosol] + H2O [cytosol] + L-Arginine [extracellular space] => ADP [cytosol] + L-Arginine [cytosol] + H+ [cytosol] + Phosphate [cytosol]
   Genes: WP_013015875.1 and WP_013019813.1 and WP_086013258.1
Subsystem: ATP-driven transport

1. Arginase, EC 3.5.3.1
   L-Arginine + H2O => Ornithine + Urea  (cytosol)
   Genes: WP_013017193.1 or WP_013020827.1
Subsystem: Urea cycle/amino group metabolism

1. Aspartate 4-decarboxylase, EC 4.1.1.12
   L-Aspartate + H+ => L-Alanine + CO2  (cytosol)
   Genes: WP_013019067.1
Subsystem: Alanine, aspartate and glutamate metabolism

1. Beta-glucosidase, EC 3.2.1.74
   H2O + Cellobiose => 2 D-Glucose  (cytosol)
   Genes: WP_013016370.1 or WP_013018489.1
2. Alpha glucosidase, EC 3.2.1.20
   H2O + Maltose => 2 D-Glucose  (cytosol)
   Genes: WP_013021092.1
Subsystem: Starch and sucrose metabolism

1. Celluase
   2 H2O + Cellulose (n=6 repeating units) => 3 Cellobiose  (cytosol)
Subsystem: Cellulose Metabolism

1. Choline dehydrogenase, EC 1.1.1.1
   Choline + NAD+ => Betaine aldehyde + H+ + NADH  (cytosol)
   Genes: WP_041625961.1
2. D amino acid oxidase, EC 1.4.3.3
   D-Alanine + H2O + O2 => Hydrogen peroxide + Ammonium + Pyruvate  (cytosol)
   Genes: WP_013016449.1 or WP_013019329.1
Subsystem: Other Amino Acid Metabolism

1. Choline sulfate ABC transporter
   ATP [cytosol] + H2O [cytosol] + Choline sulfate [periplasm] => ADP [cytosol] + H+ [cytosol] + Phosphate [cytosol] + Choline sulfate [cytosol]
   Genes: WP_013020384.1 and WP_013020385.1 and WP_083787226.1
Subsystem: Transport, ABC system

1. CHOLINE-SULFATASE-RXN, EC 3.1.6.6
   H2O + Choline sulfate => Choline + H+ + Sulfate  (cytosol)
   Genes: WP_013016854.1
Subsystem: Alternate Carbon and Nitrogen source, Amines and Polyamines Metabolism

1. Dihydroneopterin aldolase
   Dihydroneopterin => Glycolaldehyde + 2 Amino 4 hydroxy 6 hydroxymethyl 7 8 dihydropteridine  (cytosol)
Subsystem: Folate biosynthesis

1. GTP cyclohydrolase II
   GTP + 3 H2O => Formate + 2 H+ + Diphosphate + 2 5 Diamino 6 hydroxy 4 5 phosphoribosylamino pyrimidine  (cytosol)
   Genes: WP_013017848.1
2. Diaminohydroxyphosphoribosylaminopyrimidine deaminase
   H+ + H2O + 2 5 Diamino 6 hydroxy 4 5 phosphoribosylamino pyrimidine => 5-Amino-6-(5'-phosphoribosylamino)uracil + Ammonium  (cytosol)
Subsystem: Riboflavin metabolism

1. Formate dehydrogenase, EC 1.2.1.2
   Formate + NAD+ => CO2 + NADH  (cytosol)
   Genes: WP_013015589.1 and WP_013021109.1
Subsystem: Methane metabolism

1. Flavodoxin : nadp reductase
   2 Flavodoxin reduced + H+ + NADH + 2 NADP+ <=> 2 Flavodoxin semi oxidized + NAD+ + 2 NADPH  (cytosol)
Subsystem: Energy Metabolism

1. FRDO, EC 1.18.1.2
   NADP+ + Reduced ferredoxin <=> H+ + NADPH + Oxidized ferredoxin  (cytosol)
   Genes: WP_013015838.1 and WP_086013303.1
Subsystem: Respiratory chain

1. Glycine cleavage complex, EC 2.1.2.10
   5,6,7,8-Tetrahydrofolate + S Aminomethyldihydrolipoylprotein => 5,10-Methylenetetrahydrofolate + Ammonium + Dihydrolipolprotein  (cytosol)
   Genes: WP_013017085.1 or WP_013019605.1
Subsystem: One carbon pool by folate

1. Glucan hydrolysis by beta-1,4- and beta-1,3 glucosidase
   3 H2O + Beta-1,3/1,4-glucan (Barley, n=4, Glc beta1->3,4 Glc) => 4 D-Glucose  (cytosol)
   Genes: WP_013016370.1 or WP_013017875.1 or WP_013018489.1
2. Glucan hydrolysis by beta-1,4- and beta-1,3 glucosidase
   5 H2O + Beta-1,3/1,4-glucan (Barley, n=6, Glc beta1->3,4 Glc) => 6 D-Glucose  (cytosol)
   Genes: WP_013016370.1 or WP_013017875.1 or WP_013018489.1
Subsystem: Glucan Metabolism

1. Glutathione peridoxase, EC 1.11.1.9
   2 Reduced glutathione + Hydrogen peroxide => Oxidized glutathione + 2 H2O  (cytosol)
   Genes: WP_013017809.1
2. Glutathione hydralase (periplasmic), EC 3.4.19, 3.4.19.13
   Reduced glutathione + H2O => Cys-Gly + L-Glutamate  (cytosol)
   Genes: WP_013019801.1
Subsystem: Glutathione metabolism

1. Hydroxymethylglutaryl-CoA lyase, EC 4.1.3.4
   Hydroxymethylglutaryl CoA => Acetoacetate + Acetyl-CoA  (cytosol)
   Genes: WP_041625356.1
Subsystem: Terpenoid backbone biosynthesis

1. B-ketoacyl synthetase (palmitate, n-C16:0), EC 2.3.1.85
   Acetyl-CoA + 20 H+ + 7 Malonyl-CoA + 14 NADPH => 7 CO2 + 8 CoA + 6 H2O + Hexadecanoate (n-C16:0) + 14 NADP+  (cytosol)
   Genes: WP_013020023.1 and WP_083787340.1
Subsystem: Fatty acid elongation

1. Potassium transport out via proton antiport
   Potassium [cytosol] + H+ [extracellular space] => H+ [cytosol] + Potassium [extracellular space]
   Genes: WP_013017897.1
2. Nitrite transport, extracellular
   Nitrite [cytosol] => Nitrite [extracellular space]
   Genes: WP_013017972.1
Subsystem: Channel-type facilitator

1. Lactate dehydrogenase
   Menaquinol 8 + 2 Pyruvate + Dihydrolipoyl carrier protein LarG <=> 2 D-Lactate + Menaquinone 8 + Lipoyl carrier protein LarG  (cytosol)
Subsystem: Anaplerotic Pathway

1. Laminaribiase
   H2O + Laminaribiose => 2 D-Glucose  (cytosol)
   Genes: WP_013016370.1 or WP_013018489.1
2. Laminarinase (extracellular)
   14 H2O + Laminarin (n=30 repeat units, beta -1,3 glc) => 15 Laminaribiose  (extracellular space)
   Genes: WP_013017875.1
Subsystem: Laminarine Metabolism

1. Myo Inositol 1 phosphate synthase, EC 5.5.1.4
   D-Glucose 6-phosphate => 1D-myo-Inositol 1-phosphate  (cytosol)
   Genes: WP_013021120.1
Subsystem: Inositol phosphate metabolism

1. Methylmalonate-semialdehyde dehydrogenase (propanol), EC 1.2.1.87
   CoA + NAD+ + Propanal <=> H+ + NADH + Propanoyl-CoA  (cytosol)
   Genes: WP_013015942.1
Subsystem: 1 2 Propanediol Catabolism

1. Methylmalonate-semialdehyde dehydrogenase (malonic semialdehyde), EC 1.2.1.27
   CoA + Malonate semialdehyde + NAD+ => Acetyl-CoA + CO2 + NADH  (cytosol)
   Genes: WP_013015942.1
Subsystem: Inositol Metabolism

1. NAPRTase, EC 2.4.2.11
   H+ + Nicotinate + 5-Phospho-alpha-D-ribose 1-diphosphate => Nicotinate D-ribonucleotide + Diphosphate  (cytosol)
   Genes: WP_013016795.1
Subsystem: Nicotinate and nicotinamide metabolism

1. Nucleoside diphosphate kinase  ATPIDP, EC 2.7.4.6
   ATP + IDP => ADP + ITP  (cytosol)
   Genes: WP_083787012.1
Subsystem: Purine metabolism

1. Ammomnium proton dissociation
   H+ + Ammonia <=> Ammonium  (cytosol)
   Genes: none (spontaneous)
Subsystem: Other

1. Nucleoside-triphosphatase (ATP), EC 3.6.4.9
   ATP + H2O => ADP + H+ + Phosphate  (cytosol)
   Genes: WP_013015654.1 or WP_013015722.1 or WP_013018377.1 or WP_013020399.1
2. ATP maintenance requirement, EC 3.6.1.15, 3.6.1.3, 3.6.1.5
   ATP + H2O => ADP + H+ + Phosphate  (cytosol)
   Genes: none (spontaneous)
Subsystem: Biomass and maintenance functions

1. NTRARz
   Nitrate + Reduced thioredoxin => H2O + Nitrite + Oxidized thioredoxin  (cytosol)
   Genes: WP_013017225.1
Subsystem: Nitrite metabolism

1. Oxalate decarboxylase, EC 4.1.1.2
   H+ + Oxalate => CO2 + Formate  (cytosol)
Subsystem: Photorespiration/Glyoxylate Degredation

1. Pyruvate dehydrogenase (lipoamide), EC 1.2.4.1
   H+ + Pyruvate + Lipoamide => CO2 + S-Acetyldihydrolipoamide  (cytosol)
   Genes: WP_013021263.1 and WP_041625265.1
2. Pyruvate dehydrogenase (dihydrolipoamide) reversible, EC 2.3.1.12
   CoA + S-Acetyldihydrolipoamide <=> Acetyl-CoA + Dihydrolipoamide  (cytosol)
Subsystem: Gluconeogenesis

1. Polyphosphate kinase
   ATP + Diphosphate => ADP + Inorganic triphosphate  (cytosol)
   Genes: WP_013018243.1
Subsystem: Respiration

1. 4'-Phosphopantothenate:L-cysteine ligase, EC 6.3.2.5
   D-4'-Phosphopantothenate + ATP + L-Cysteine => N-((R)-4-Phosphopantothenoyl)-L-cysteine + AMP + H+ + Diphosphate  (cytosol)
   Genes: WP_013018401.1
Subsystem: CoA Biosynthesis

1. Pyridoxine oxidase, EC 1.4.3.5
   O2 + Pyridoxine => Hydrogen peroxide + Pyridoxal  (cytosol)
   Genes: WP_013016299.1
Subsystem: Vitamin B6 metabolism

1. Pyridoxal oxidase, EC 1.4.3.5
   2 Hydrogen peroxide + Pyridoxamine => 2 H2O + Ammonium + 0.5 O2 + Pyridoxal  (cytosol)
   Genes: WP_013016299.1
Subsystem: Pyridoxine Metabolism

1. Raffinose hydrolyzing enzyme, EC 3.2.1.26
   H2O + Raffinose => D-Fructose + Melibiose  (cytosol)
   Genes: WP_013018855.1
Subsystem: Raffinose Metabolism

1. RBK Dr, EC 2.7.1.16, 2.7.1.47
   ATP + D-Ribulose => ADP + H+ + D-Ribulose 5-phosphate  (cytosol)
   Genes: WP_013018132.1
Subsystem: Pentose and glucuronate interconversions

1. D sorbitol transport in via proton symport
   H+ [extracellular space] + D-Sorbitol [extracellular space] => H+ [cytosol] + D-Sorbitol [cytosol]
Subsystem: Secondary transporters

1. SHCHCS
   Isochorismate + Succinic semialdehyde => 2-Succinyl-6-hydroxy-2,4-cyclohexadiene-1-carboxylate + Pyruvate  (cytosol)
2. SHCHF2
   Fe2+ + Sirohydrochlorin 2 => 2 H+ + Siroheme  (cytosol)
   Genes: WP_013019877.1
Subsystem: Cofactor Metabolism

1. Sucrose phosphate synthase, EC 2.4.1.14
   D-Fructose 6-phosphate + UDPglucose => H+ + Sucrose 6-phosphate + UDP  (cytosol)
Subsystem: Glycogen and sucrose metabolism

1. Succinyl-coA reductase (NADPH), EC 1.2.1.76
   H+ + NADPH + Succinyl-CoA <=> CoA + NADP+ + Succinic semialdehyde  (cytosol)
   Genes: WP_013017182.1
Subsystem: Oxidoreduction of electron transfer metabolites

1. Hydrogen peroxide reductase (thioredoxin), EC 1.11.1.16
   Hydrogen peroxide + Reduced thioredoxin => 2 H2O + Oxidized thioredoxin  (cytosol)
   Genes: WP_013017809.1 or (WP_013016838.1 and WP_013017192.1) or (WP_013016838.1 and WP_013017895.1) or (WP_013016838.1 and WP_013021617.1)
Subsystem: Cofactor and Prosthetic Group Metabolism

1. Tryptophan transaminase, EC 2.6.1.27
   2-Oxoglutarate + L-Tryptophan <=> L-Glutamate + Indolepyruvate  (cytosol)
   Genes: WP_013015580.1 or WP_013018743.1 or WP_013019394.1 or WP_013020162.1
Subsystem: Tryptophan metabolism

1. Uricase, EC 1.7.3.3
   2 H2O + O2 + Urate => Allantoin + CO2 + Hydrogen peroxide  (cytosol)
   Genes: WP_013017789.1
Subsystem: Nucleotides and nucleic acids